Organism: Sphingobium lactosutens DS20. Proteins placed by automatic annotation (unreviewed entries).

Member: aldose 1-epimerase (EC 5.1.3.3). Genes: RLDS_14170 (T0HPG3)
  alpha-D-glucose = beta-D-glucose [RHEA:10264]

Pathway: hexose metabolism (carbohydrate metabolism) in Sphingobium lactosutens DS20.
